# Arginine biosynthesis - Geoglobus ahangari
KEGG pathway gah00220
Organism: Geoglobus ahangari (Prokaryotes > Archaea > Methanobacteriota > Geoglobus)
Derived from the reference map by orthology, which does not show that the pathway is active here.
Class: Metabolism > Amino acid metabolism

Ornithine biosynthesis, glutamate => ornithine (module M00028, complete in this genome):
1) L-Glutamate => N-Acetyl-L-glutamate. Acetyl-CoA + L-Glutamate <=> CoA + N-Acetyl-L-glutamate (R00259, EC 2.3.1.1). Catalysed by glutamate N-acetyltransferase / amino-acid N-acetyltransferase: GAH_01714.
2) N-Acetyl-L-glutamate => N-Acetyl-L-glutamate 5-phosphate. ATP + N-Acetyl-L-glutamate <=> ADP + N-Acetyl-L-glutamate 5-phosphate (R02649, EC 2.7.2.8). Catalysed by acetylglutamate kinase: GAH_01168.
3) N-Acetyl-L-glutamate 5-phosphate => N-Acetyl-L-glutamate 5-semialdehyde. N-Acetyl-L-glutamate 5-semialdehyde + Orthophosphate + NADP+ <=> N-Acetyl-L-glutamate 5-phosphate + NADPH + H+ (R03443, EC 1.2.1.38). Catalysed by N-acetyl-gamma-glutamyl-phosphate reductase: GAH_00803.
4) N-Acetyl-L-glutamate 5-semialdehyde => N-Acetylornithine. N-Acetylornithine + 2-Oxoglutarate <=> N-Acetyl-L-glutamate 5-semialdehyde + L-Glutamate (R02283, EC 2.6.1.11). Catalysed by acetylornithine/N-succinyldiaminopimelate aminotransferase: GAH_01819.
5) N-Acetylornithine => L-Ornithine. N-Acetylornithine + H2O <=> Acetate + L-Ornithine (R00669, EC 3.5.1.16). Catalysed by acetylornithine deacetylase: GAH_01677. Alternatively: N-Acetylornithine + L-Glutamate <=> L-Ornithine + N-Acetyl-L-glutamate (R02282, EC 2.3.1.35). Catalysed by glutamate N-acetyltransferase / amino-acid N-acetyltransferase: GAH_01714.

Arginine biosynthesis, ornithine => arginine (module M00844, complete in this genome):
1) Carbamoyl phosphate + L-Ornithine => L-Citrulline. Carbamoyl phosphate + L-Ornithine <=> Orthophosphate + L-Citrulline (R01398, EC 2.1.3.3). Catalysed by ornithine carbamoyltransferase: GAH_01133.
2) L-Citrulline + L-Aspartate => N-(L-Arginino)succinate. ATP + L-Citrulline + L-Aspartate <=> AMP + Diphosphate + N-(L-Arginino)succinate (R01954, EC 6.3.4.5). Catalysed by argininosuccinate synthase: GAH_01149.
3) N-(L-Arginino)succinate => L-Arginine + Fumarate. N-(L-Arginino)succinate <=> Fumarate + L-Arginine (R01086, EC 4.3.2.1). Catalysed by argininosuccinate lyase: GAH_00269.

Ornithine-ammonia cycle (module M00978, partly present):
1) Ammonia => L-Glutamine. ATP + L-Glutamate + Ammonia <=> ADP + Orthophosphate + L-Glutamine (R00253, EC 6.3.1.2). Catalysed by glutamine synthetase: GAH_01658.
2) L-Glutamine => Carbamoyl phosphate. 2 ATP + L-Glutamine + HCO3- + H2O <=> 2 ADP + Orthophosphate + L-Glutamate + Carbamoyl phosphate (R00575, EC 6.3.5.5). Catalysed by carbamoyl-phosphate synthase large subunit: GAH_01780; carbamoyl-phosphate synthase small subunit: GAH_01779.
3) Carbamoyl phosphate => L-Citrulline. Reaction R01398 (GAH_01133), as in step 1 of module M00844.
4) L-Citrulline => N-(L-Arginino)succinate. Reaction R01954 (GAH_01149), as in step 2 of module M00844.
5) N-(L-Arginino)succinate => L-Arginine. Reaction R01086 (GAH_00269), as in step 3 of module M00844.
6) L-Arginine => CO2 + Ammonia. Reaction R13308. No gene is listed for this step.

Further reactions:
- N-Acetyl-L-citrulline => L-Citrulline. N-Acetyl-L-citrulline + H2O <=> Acetate + L-Citrulline (R09107, EC 3.5.1.16). Catalysed by acetylornithine deacetylase: GAH_01677.
- L-Glutamate <=> Ammonia. L-Glutamate + NAD+ + H2O <=> 2-Oxoglutarate + Ammonia + NADH + H+ (R00243, EC 1.4.1.3). Catalysed by glutamate dehydrogenase (NAD(P)+): GAH_01931.
- L-Glutamate <=> Ammonia. L-Glutamate + NADP+ + H2O <=> 2-Oxoglutarate + Ammonia + NADPH + H+ (R00248, EC 1.4.1.3). Catalysed by glutamate dehydrogenase (NAD(P)+): GAH_01931.
- L-Glutamine => Ammonia. L-Glutamine + H2O <=> L-Glutamate + Ammonia (R00256, EC 3.5.1.2, 6.3.5.5). Catalysed by carbamoyl-phosphate synthase large subunit: GAH_01780; carbamoyl-phosphate synthase small subunit: GAH_01779; phosphoribosylformylglycinamidine synthase subunit PurQ / glutaminase: GAH_01207.
- 2-Oxoglutarate => L-Glutamate. L-Aspartate + 2-Oxoglutarate <=> Oxaloacetate + L-Glutamate (R00355, EC 2.6.1.1). Catalysed by aspartate aminotransferase: GAH_01030.

Compounds on the reference map, across all species:
CO2; Ammonia; L-Glutamate; 2-Oxoglutarate; L-Aspartate; L-Arginine; L-Glutamine; L-Ornithine; Urea; Fumarate; Carbamoyl phosphate; L-Citrulline; N-Acetylornithine; N-Acetyl-L-glutamate; Urea-1-carboxylate; N-Acetyl-L-glutamate 5-semialdehyde; N-(L-Arginino)succinate; N-Acetyl-L-glutamate 5-phosphate; N-Acetyl-L-citrulline; LysW-L-glutamate; LysW-L-glutamyl 5-phosphate; LysW-L-glutamate 5-semialdehyde; LysW-L-ornithine

Modules complete in this genome:
- Ornithine biosynthesis, glutamate => ornithine (M00028)
- Arginine biosynthesis, ornithine => arginine (M00844)

Related pathways:
- Citrate cycle (TCA cycle); Pyrimidine metabolism; Alanine, aspartate and glutamate metabolism; Arginine and proline metabolism; D-Amino acid metabolism; Nitrogen metabolism
